Citrate cycle (TCA cycle) - Polynucleobacter duraquae
KEGG pathway pdq00020
Organism: Polynucleobacter duraquae (Prokaryotes > Bacteria > Betaproteobacteria > Polynucleobacter)
Derived from the reference map by orthology, which does not show that the pathway is active here.
Class: Metabolism > Carbohydrate metabolism

Citrate cycle (TCA cycle, Krebs cycle) (module M00009, complete in this genome):
Step 1: Acetyl-CoA + Oxaloacetate <=> Citrate. Citrate + CoA <=> Acetyl-CoA + H2O + Oxaloacetate (R00351, EC 2.3.3.1). Catalysed by citrate synthase: CL55_00011190.
Step 2: Citrate <=> Isocitrate. Citrate <=> cis-Aconitate + H2O (R01325, EC 4.2.1.3). Catalysed by aconitate hydratase 2 / 2-methylisocitrate dehydratase: CL55_00010470. Then: Isocitrate <=> cis-Aconitate + H2O (R01900, EC 4.2.1.3). Catalysed by aconitate hydratase 2 / 2-methylisocitrate dehydratase: CL55_00010470. Alternatively: Citrate <=> Isocitrate (R01324, EC 4.2.1.3). Catalysed by aconitate hydratase 2 / 2-methylisocitrate dehydratase: CL55_00010470.
Step 3: Isocitrate => 2-Oxoglutarate. Isocitrate + NADP+ <=> Oxalosuccinate + NADPH + H+ (R01899, EC 1.1.1.42). Catalysed by isocitrate dehydrogenase: CL55_00003770. Then: Oxalosuccinate <=> 2-Oxoglutarate + CO2 (R00268, EC 1.1.1.42). Catalysed by isocitrate dehydrogenase: CL55_00003770. Alternatively: Isocitrate + NADP+ <=> 2-Oxoglutarate + CO2 + NADPH + H+ (R00267, EC 1.1.1.42). Catalysed by isocitrate dehydrogenase: CL55_00003770.
Step 4: 2-Oxoglutarate + Enzyme N6-(lipoyl)lysine => [Dihydrolipoyllysine-residue succinyltransferase] S-succinyldihydrolipoyllysine. 2-Oxoglutarate + Thiamin diphosphate <=> 3-Carboxy-1-hydroxypropyl-ThPP + CO2 (R00621, EC 1.2.4.2). Catalysed by 2-oxoglutarate dehydrogenase E1 component: CL55_00009570. Then: 3-Carboxy-1-hydroxypropyl-ThPP + Enzyme N6-(lipoyl)lysine <=> [Dihydrolipoyllysine-residue succinyltransferase] S-succinyldihydrolipoyllysine + Thiamin diphosphate (R03316, EC 1.2.4.2). Catalysed by 2-oxoglutarate dehydrogenase E1 component: CL55_00009570. Alternatively: 2-Oxoglutarate + Enzyme N6-(lipoyl)lysine <=> [Dihydrolipoyllysine-residue succinyltransferase] S-succinyldihydrolipoyllysine + CO2 (R01700, EC 1.2.4.2). Catalysed by 2-oxoglutarate dehydrogenase E1 component: CL55_00009570.
Step 5: [Dihydrolipoyllysine-residue succinyltransferase] S-succinyldihydrolipoyllysine <=> Succinyl-CoA + Enzyme N6-(dihydrolipoyl)lysine. Succinyl-CoA + Enzyme N6-(dihydrolipoyl)lysine <=> CoA + [Dihydrolipoyllysine-residue succinyltransferase] S-succinyldihydrolipoyllysine (R02570, EC 2.3.1.61). Catalysed by 2-oxoglutarate dehydrogenase E2 component (dihydrolipoamide succinyltransferase): CL55_00009580.
Step 6: Enzyme N6-(dihydrolipoyl)lysine <=> Enzyme N6-(lipoyl)lysine. Enzyme N6-(dihydrolipoyl)lysine + NAD+ <=> Enzyme N6-(lipoyl)lysine + NADH + H+ (R07618, EC 1.8.1.4). Catalysed by dihydrolipoyl dehydrogenase: CL55_00009590, CL55_00011460.
Step 7: Succinyl-CoA <=> Succinate. ATP + Succinate + CoA <=> ADP + Orthophosphate + Succinyl-CoA (R00405, EC 6.2.1.5). Catalysed by succinyl-CoA synthetase alpha subunit: CL55_00018090; succinyl-CoA synthetase beta subunit: CL55_00018100.
Step 8: Succinate <=> Fumarate. Quinone + Succinate <=> Hydroquinone + Fumarate (R02164, EC 1.3.5.1). Catalysed by succinate dehydrogenase flavoprotein subunit: CL55_00011220; succinate dehydrogenase iron-sulfur subunit: CL55_00011210; succinate dehydrogenase cytochrome b subunit: CL55_00011240; succinate dehydrogenase membrane anchor subunit: CL55_00011230; succinate dehydrogenase flavoprotein subunit: CL55_00014460; succinate dehydrogenase iron-sulfur subunit: CL55_00014510; succinate dehydrogenase subunit C: CL55_00014500; succinate dehydrogenase subunit D: CL55_00014490.
Step 9: Fumarate <=> (S)-Malate. (S)-Malate <=> Fumarate + H2O (R01082, EC 4.2.1.2). Catalysed by fumarate hydratase, class I: CL55_00007010; fumarate hydratase subunit alpha: CL55_00014480.
Step 10: (S)-Malate <=> Oxaloacetate. (S)-Malate + NAD+ <=> Oxaloacetate + NADH + H+ (R00342, EC 1.1.1.37). Catalysed by malate dehydrogenase: CL55_00011260.

Pyruvate oxidation, pyruvate => acetyl-CoA (module M00307, complete in this genome):
Step 1: Pyruvate + Thiamin diphosphate => 2-(alpha-Hydroxyethyl)thiamine diphosphate. Pyruvate + Thiamin diphosphate <=> 2-(alpha-Hydroxyethyl)thiamine diphosphate + CO2 (R00014, EC 1.2.4.1). Catalysed by pyruvate dehydrogenase E1 component: CL55_00011480.
Step 2: 2-(alpha-Hydroxyethyl)thiamine diphosphate + Enzyme N6-(lipoyl)lysine <=> [Dihydrolipoyllysine-residue acetyltransferase] S-acetyldihydrolipoyllysine + Thiamin diphosphate (R03270, EC 1.2.4.1). Catalysed by pyruvate dehydrogenase E1 component: CL55_00011480.
Step 3: [Dihydrolipoyllysine-residue acetyltransferase] S-acetyldihydrolipoyllysine <=> Acetyl-CoA + Enzyme N6-(dihydrolipoyl)lysine. Acetyl-CoA + Enzyme N6-(dihydrolipoyl)lysine <=> CoA + [Dihydrolipoyllysine-residue acetyltransferase] S-acetyldihydrolipoyllysine (R02569, EC 2.3.1.12). Catalysed by pyruvate dehydrogenase E2 component (dihydrolipoyllysine-residue acetyltransferase): CL55_00011470.
  Alternative to steps 1-3: Pyruvate => Acetyl-CoA. Pyruvate + CoA + NAD+ <=> Acetyl-CoA + CO2 + NADH + H+ (R00209, EC 1.2.1.104). Catalysed by pyruvate dehydrogenase E1 component: CL55_00011480; dihydrolipoyl dehydrogenase: CL55_00009590, CL55_00011460; pyruvate dehydrogenase E2 component (dihydrolipoyllysine-residue acetyltransferase): CL55_00011470.
Step 4: Enzyme N6-(dihydrolipoyl)lysine <=> Enzyme N6-(lipoyl)lysine. Reaction R07618 (CL55_00009590, CL55_00011460), as in step 6 of module M00009.

Further reactions:
  Oxaloacetate => Phosphoenolpyruvate. GTP + Oxaloacetate <=> GDP + Phosphoenolpyruvate + CO2 (R00431, EC 4.1.1.32). Catalysed by phosphoenolpyruvate carboxykinase (GTP): CL55_00020550.
  Oxaloacetate => Phosphoenolpyruvate. ITP + Oxaloacetate <=> IDP + Phosphoenolpyruvate + CO2 (R00726, EC 4.1.1.32). Catalysed by phosphoenolpyruvate carboxykinase (GTP): CL55_00020550.

Modules complete in this genome:
  Citrate cycle, first carbon oxidation, oxaloacetate => 2-oxoglutarate (M00010)
  Citrate cycle, second carbon oxidation, 2-oxoglutarate => oxaloacetate (M00011)
  Gluconeogenesis, oxaloacetate => fructose-6P (M00003)
  Citrate cycle (TCA cycle, Krebs cycle) (M00009)
  Pyruvate oxidation, pyruvate => acetyl-CoA (M00307)
